Organism: Rattus norvegicus (translated from human by orthology)
Evidence: text mining, prediction, high-throughput screens or automatic expansion of pathway diagrams; not curated as such by hand

Text-mined or predicted regulation:
A6HC66 regulates transcription of [this gene product] [HTRIdb, PAZAR, DoRothEA confidence D; PMID 19828020]
Kmt2a induces transcription of [this gene product] [ExTRI; PMID 23358417]
Transcription factors without a cited paper, each regulates transcription of [this gene product]: A0A8I5ZMQ8, Ets1, Fos, Hnf4a, Runx1, Tal1 [PAZAR, DoRothEA confidence D]; E2f2, Myc [RegNetwork, TRED, DoRothEA confidence D]; E2f4 [ARACNe-GTEx, PAZAR, DoRothEA confidence D]; F7EYG9, Zfp318 [ReMap, DoRothEA confidence D]; Jund [ENCODE-proximal]

Target: Magoh
Identifier: Q27W02
Protein name: Protein mago nashi homolog